MapMan bin: Cytoskeleton organisation > microfilament network > actin polymerisation > Arp2/3 actin polymerization initiation complex > component ArpC1
Species: Magnolia biondii
Database: MapMan bin assignment (PLAZA 5.0)
Identifier: 20.2.2.1.3
Parent bin: Cytoskeleton organisation > microfilament network > actin polymerisation > Arp2/3 actin polymerization initiation complex

Genes assigned to this bin (1):
- MBI06_g08528_MAGBIO
